# Selenocompound metabolism - Candida albicans
KEGG pathway cal00450
Organism: Candida albicans (Eukaryotes > Fungi > Ascomycetes > Pichiomycetes)
The steps and any description are KEGG's general ones. This genome's genes are matched to them by orthology.
Class: Metabolism > Metabolism of other amino acids

Reactions
Selenate => Adenylyl selenate. ATP + Selenate <=> Diphosphate + Adenylyl selenate (R04929, EC 2.7.7.4). Catalysed by sulfate adenylyltransferase: MET3 (CAALFM_C113870WA).
Se-Methyl-L-selenocysteine => Methaneselenol. Se-Methyl-L-selenocysteine + H2O <=> Pyruvate + Ammonia + Methaneselenol (R09366, EC 4.4.1.1). Catalysed by cystathionine gamma-lyase: CYS3 (CAALFM_CR08340WA).
L-Selenocysteine => L-Selenocystathionine. O-Phosphorylhomoserine + L-Selenocysteine <=> L-Selenocystathionine + Orthophosphate (R04944, EC 2.5.1.48). Catalysed by cystathionine gamma-synthase: STR2 (CAALFM_C103760CA).
L-Selenocystathionine => Selenohomocysteine. L-Selenocystathionine + H2O <=> Selenohomocysteine + Ammonia + Pyruvate (R04941, EC 4.4.1.13). Catalysed by cysteine-S-conjugate beta-lyase: CaO19.2092 (CAALFM_C200390CA).
Selenohomocysteine => L-Selenomethionine. Selenohomocysteine + 5-Methyltetrahydropteroyltri-L-glutamate <=> L-Selenomethionine + Tetrahydropteroyltri-L-glutamate (R09365, EC 2.1.1.14). Catalysed by 5-methyltetrahydropteroyltriglutamate--homocysteine methyltransferase: MET6 (CAALFM_CR01620CA).
L-Selenomethionine => Methaneselenol. L-Selenomethionine + H2O <=> Methaneselenol + Ammonia + 2-Oxobutanoate (R04770, EC 4.4.1.1). Catalysed by cystathionine gamma-lyase: CYS3.
L-Selenomethionine => Selenomethionyl-tRNA(Met). ATP + L-Selenomethionine + tRNA(Met) <=> AMP + Diphosphate + Selenomethionyl-tRNA(Met) (R04773, EC 6.1.1.10). Catalysed by methionyl-tRNA synthetase: MSM1 (CAALFM_C504650CA), MES1 (CAALFM_C504700CA).
L-Selenocysteine => L-Selenocystathionine. O-Succinyl-L-homoserine + L-Selenocysteine <=> L-Selenocystathionine + Succinate (R04946, EC 2.5.1.48). Catalysed by cystathionine gamma-synthase: STR2.
Selenite => Hydrogen selenide. Hydrogen selenide + 3 NADP+ + 3 H2O <=> Selenite + 3 NADPH + 5 H+ (R03596, EC 1.8.1.9). Catalysed by thioredoxin reductase (NADPH): TRR1 (CAALFM_C502710WA).
Methylselenic acid => Methaneselenol. 2 NADPH + 2 H+ + Methylselenic acid <=> 2 NADP+ + 2 H2O + Methaneselenol (R09372, EC 1.8.1.9). Catalysed by thioredoxin reductase (NADPH): TRR1.
